A KEGG organism pathway
Organism: Photobacterium piscicola (Prokaryotes > Bacteria > other Gammaproteobacteria > Photobacterium)
The steps and any description are KEGG's general ones. This genome's genes are matched to them by orthology.
Only part of this genome's gene assignments is listed here.

Reactions:
* D-Glucose 1-phosphate => UDP-glucose. UTP + D-Glucose 1-phosphate <=> Diphosphate + UDP-glucose (R00289, EC 2.7.7.9). Catalysed by UTP--glucose-1-phosphate uridylyltransferase: galU (ACJZU6_03195).
* D-Glucose 1-phosphate <=> D-Glucose 6-phosphate (R08639, EC 5.4.2.2). Catalysed by phosphoglucomutase: pgm (ACJZU6_11660).
* D-Glucose 6-phosphate <=> D-Fructose 6-phosphate (R00771, EC 5.3.1.9). Catalysed by glucose-6-phosphate isomerase: pgi (ACJZU6_00175).
* alpha,alpha-Trehalose => alpha,alpha'-Trehalose 6-phosphate. alpha,alpha-Trehalose + Protein N(pi)-phospho-L-histidine <=> alpha,alpha'-Trehalose 6-phosphate + Protein histidine (R02780, EC 2.7.1.201). Catalysed by sugar PTS system EIIA component: crr (ACJZU6_12495).
* Maltose => Maltose 6'-phosphate. Protein N(pi)-phospho-L-histidine + Maltose <=> Protein histidine + Maltose 6'-phosphate (R04111, EC 2.7.1.208). Catalysed by sugar PTS system EIIA component: crr; maltose PTS system EIICB or EIICBA component: ACJZU6_18465.

This pathway is Starch and sucrose metabolism - Photobacterium piscicola.
KEGG pathway ppil00500
Class: Metabolism > Carbohydrate metabolism
